A KEGG organism pathway
Organism: Mycolicibacterium insubricum (Prokaryotes > Bacteria > Actinomycetota > Mycolicibacterium)
Projected from a reference pathway through KEGG orthologs, so not all of it need apply to this organism.

## Genes
* MINS_12860: D-alanyl-D-alanine dipeptidase [K08641; EC 3.4.13.22]
* ddl (MINS_20040): D-alanine--D-alanine ligase [K01921; EC 6.3.2.4]
* alr (MINS_14750): alanine racemase [K01775; EC 5.1.1.1]
* murF (MINS_31110): UDP-N-acetylmuramoyl-tripeptide--D-alanyl-D-alanine ligase [K01929; EC 6.3.2.10]
* mraY (MINS_31100): phospho-N-acetylmuramoyl-pentapeptide-transferase [K01000; EC 2.7.8.13]
* murG (MINS_31070): UDP-N-acetylglucosamine--N-acetylmuramyl-(pentapeptide) pyrophosphoryl-undecaprenol N-acetylglucosamine transferase [K02563; EC 2.4.1.227]
* MINS_16450: D-alanyl-D-alanine carboxypeptidase [K07260; EC 3.4.17.14]

The pathway described above: Vancomycin resistance - Mycolicibacterium insubricum
KEGG pathway mij01502
Class: Human Diseases > Drug resistance: antimicrobial

Vancomycin (VCM) is a glycopeptide antibiotic agent that inhibits the synthesis of peptidolgycan in the production of bacterial cell walls. It is active in most Gram-positive bacteria and acts by binding to the D-Ala-D-Ala C-terminus of pentapeptide, thus blocking the addition of subunits to the peptidoglycan backbone. The resistance to VCM was first described among enterococci in the late 1980s in Europe. Subsequently, vancomycin-resistant enteococci (VRE) have been observed in many countries. The genes encoding resistance are carried on plasmids that can tranfer themselves from cell to cell and on tranponsons that can jump from plamids to the chromosome. Up to now, at least six resistance operon types are characterized, namely VanA, VanB, VanC, VanD, VanE and VanG. The VanA and VanB operons are detected on plasmids or in the chromosome, whereas the rest are found in the chromosome. In addition, Streptomyces, which is non-pathogenic, non-glycopeptide-producing actinomycete, also shows high-level resistance to VCM. In Streptomyces, novel genes (vanK and vanJ) are characterized with no counterparts found in the resistance clusters of pathogenic bacteria. The expression of vancomycin resistance pathway is induced by the VanS-VanR two component system, and D-Ala-D-Lac or D-Ala-D-Ser dipsipeptides are formed in place of D-Ala-D-Ala dipeptide. Thus, VCM cannot bind to pentadepsipeptide[D-Lac] or pentadepsipeptide[D-Ser]. The D-Ala-D-Lac variation shows high levels of resistance to VCM, especially in VanA type, wheras the D-Ala-D-Ser variation shows low levels of resistance. The modified pepidoglycan can interact with cross-linking enzymes (PBPs), thus cell wall is successfully formed.
